Acetyl-CoA biosynthesis in Campylobacter novaezeelandiae

Class: Metabolic intermediate biosynthesis. Proteins placed by automatic annotation (unreviewed entries).

Sub-pathway: acetyl-CoA from acetate
Step 1 of 2: acetate kinase (EC 2.7.2.1). Genes: ackA (DU473_00805, A0A4V2JQR2)
  acetate + ATP = acetyl phosphate + ADP [RHEA:11352]
